Organism: Flavobacterium hiemivividum. Proteins placed by automatic annotation (unreviewed entries).

Sub-pathway: (S)-malate from fumarate
Step 1 of 1: fumarate hydratase (EC 4.2.1.2). Genes: fumC (E0F98_10585, A0A4R5CY85)
  (S)-malate = fumarate + H2O [RHEA:12460]

Sub-pathway: oxaloacetate from (S)-malate (quinone route)
Step 1 of 1: malate dehydrogenase (quinone) (EC 1.1.5.4). Genes: mqo (E0F98_13350, A0A4R5CV90)
  (S)-malate + a quinone = a quinol + oxaloacetate [RHEA:46012]

Sub-pathway: isocitrate from oxaloacetate
Step 1 of 2: citrate synthase (unknown stereospecificity) (EC 2.3.3.16); citrate (Si)-synthase (EC 2.3.3.1). Genes: E0F98_07710 (A0A4R5CZG9)
  oxaloacetate + acetyl-CoA + H2O = citrate + CoA + H(+) [RHEA:16845]
Step 2 of 2: aconitate hydratase (EC 4.2.1.3). Genes: E0F98_00550 (A0A4R5CZJ3)
  citrate = D-threo-isocitrate [RHEA:10336]

Sub-pathway: succinate from succinyl-CoA (ligase route)
Step 1 of 1: succinate--CoA ligase (ADP-forming) (EC 6.2.1.5); succinate--CoA ligase (GDP-forming) (EC 6.2.1.4). Genes: sucC (E0F98_09470, A0A4R5CU25), sucD (E0F98_05505, A0A4R5CY80)
  succinate + ATP + CoA = succinyl-CoA + ADP + phosphate [RHEA:17661]
  GTP + succinate + CoA = succinyl-CoA + GDP + phosphate [RHEA:22120]

Pathway: tricarboxylic acid cycle (carbohydrate metabolism) in Flavobacterium hiemivividum.
